Pyridoxine 5'-phosphate biosynthesis in Flavobacterium suncheonense GH29-5 = DSM 17707

Class: Cofactor biosynthesis. Proteins placed by automatic annotation (unreviewed entries).

Sub-pathway: pyridoxine 5'-phosphate from D-erythrose 4-phosphate
Step 3 of 5: phosphoserine transaminase (EC 2.6.1.52). Genes: serC (Q764_00390, A0A0A2MQT5)
  4-(phosphooxy)-L-threonine + 2-oxoglutarate = (R)-3-hydroxy-2-oxo-4-phosphooxybutanoate + L-glutamate [RHEA:16573]
  O-phospho-L-serine + 2-oxoglutarate = 3-phosphooxypyruvate + L-glutamate [RHEA:14329]
Step 5 of 5: pyridoxine 5'-phosphate synthase (EC 2.6.99.2). Genes: pdxJ (Q764_11460, A0A0A2MKJ9)
  3-amino-2-oxopropyl phosphate + 1-deoxy-D-xylulose 5-phosphate = pyridoxine 5'-phosphate + phosphate + 2 H2O + H(+) [RHEA:15265]
